A KEGG organism pathway
Organism: Boudabousia tangfeifanii (Prokaryotes > Bacteria > Actinomycetota > Boudabousia)
Genes are placed on KEGG's reference pathway by orthology. The organism may not use every step.

[Reaction sequence 1]
(1) UDP-N-acetyl-alpha-D-glucosamine <=> UDP-N-acetyl-D-mannosamine (R00420, EC 5.1.3.14). Catalysed by UDP-N-acetylglucosamine 2-epimerase (non-hydrolysing): BK816_00505, BK816_08460.
(2) UDP-N-acetyl-D-mannosamine => UDP-N-acetyl-D-mannosaminouronate. UDP-N-acetyl-D-mannosamine + 2 NAD+ + H2O <=> UDP-N-acetyl-D-mannosaminouronate + 2 NADH + 2 H+ (R03317, EC 1.1.1.336). Catalysed by UDP-N-acetyl-D-mannosaminuronic acid dehydrogenase: BK816_00500.

[Further reactions]
  D-Glucose 1-phosphate => dTDP-glucose. dTTP + D-Glucose 1-phosphate <=> Diphosphate + dTDP-glucose (R02328, EC 2.7.7.24). Catalysed by glucose-1-phosphate thymidylyltransferase: BK816_00310.
  UDP-2-acetamido-3-amino-2,3-dideoxy-alpha-D-glucuronate => UDP-2,3-diacetamido-2,3-dideoxy-alpha-D-glucuronate. Acetyl-CoA + UDP-2-acetamido-3-amino-2,3-dideoxy-alpha-D-glucuronate <=> CoA + UDP-2,3-diacetamido-2,3-dideoxy-alpha-D-glucuronate (R10100, EC 2.3.1.201). Catalysed by UDP-2-acetamido-3-amino-2,3-dideoxy-glucuronate N-acetyltransferase: BK816_03300.
  D-Glucose 1-phosphate <=> UDP-glucose. UTP + D-Glucose 1-phosphate <=> Diphosphate + UDP-glucose (R00289, EC 2.7.7.9). Catalysed by UTP--glucose-1-phosphate uridylyltransferase: BK816_02360.
  N-Acetyl-alpha-D-glucosamine 1-phosphate => UDP-N-acetyl-alpha-D-glucosamine. UTP + N-Acetyl-alpha-D-glucosamine 1-phosphate <=> Diphosphate + UDP-N-acetyl-alpha-D-glucosamine (R00416, EC 2.7.7.23). Catalysed by bifunctional UDP-N-acetylglucosamine pyrophosphorylase / glucosamine-1-phosphate N-acetyltransferase: BK816_06605.

The pathway described above: O-Antigen nucleotide sugar biosynthesis - Boudabousia tangfeifanii
KEGG pathway avu00541
Class: Metabolism > Glycan biosynthesis and metabolism

[Modules complete in this genome]
  UDP-ManNAcA biosynthesis, UDP-GlcNAc => UDP-ManNAcA (M01014)
